A KEGG organism pathway
Organism: Shewanella japonica (Prokaryotes > Bacteria > other Gammaproteobacteria > Shewanella)
Genes are placed on KEGG's reference pathway by orthology. The organism may not use every step.

[Genes]
  SJ2017_1290: Beta-N-acetylhexosaminidase [K12373; EC 3.2.1.52]

This pathway is Other glycan degradation - Shewanella japonica.
KEGG pathway sja00511
Class: Metabolism > Glycan biosynthesis and metabolism
